MapMan bin: Photosynthesis > photophosphorylation > cytochrome b6/f complex > assembly > CCS cytochrome f/c6 maturation system (system II) > assembly factor (Ccs1/CcsB)
Species: Trifolium pratense
Database: MapMan bin assignment (PLAZA 5.0)
Identifier: 1.1.2.9.2.2
Parent bin: Photosynthesis > photophosphorylation > cytochrome b6/f complex > assembly > CCS cytochrome f/c6 maturation system (system II)

Genes assigned to this bin (1):
- TPR.G28056
